A KEGG organism pathway
Organism: Parvimonas pharyngis G1604
Projected from a reference pathway through KEGG orthologs, so not all of it need apply to this organism.
Only part of this genome's gene assignments is listed here.

Reactions
  D-Alanine => O-D-Alanyl-poly(ribitol phosphate). ATP + D-Alanine + Poly(ribitol phosphate) <=> AMP + Diphosphate + O-D-Alanyl-poly(ribitol phosphate) (R02718, EC 6.1.1.13). Catalysed by D-alanine--poly(phosphoribitol) ligase subunit 1: dltA (ACP4DX_02285).

The pathway described above: D-Amino acid metabolism - Parvimonas pharyngis G1604
KEGG pathway pphg00470
Class: Metabolism > Metabolism of other amino acids
